AGORA2 Micrococcus luteus 1058 MLUT: Reactions with no subsystem
Organism: Micrococcus luteus 1058 MLUT
1 reaction.

1. bio1
   0.0030965 10-Formyltetrahydrofolate + 0.0030965 2-Demethylmenaquinone 8 + 0.0030965 5-Methyltetrahydrofolate + 0.0030965 acyl carrier protein + 0.025011 Peptidoglycan polymer (n subunits) + 0.0030965 Adenosylcobalamin + 0.42793 L-alanine + 0.0030965 S-Adenosyl-L-methionine + 0.2467 L-arginine + 0.20083 L-asparagine + 0.20083 L-aspartate + 40.1102 ATP + 0.0030965 calcium(2+) + 0.0030965 Chloride + 0.010648 cardiolipin (tetraoctadecanoyl, n-C18:0) + 0.010648 cardiolipin (14-methyl-hexadecanoyl, anteiso-C17) + 0.010648 cardiolipin (15-methyl-hexadecanoyl, iso-C17) + 0.0030965 CoA + 0.0030965 Co2+ + 0.084104 CTP + 0.0030965 Cu2+ + 0.076147 L-cysteine + 0.0085825 dATP + 0.023451 dCTP + 0.023451 dGTP + DNA replication + 0.0085825 dTTP + 0.0030965 FAD + 0.0030965 Fe2+ + 0.0030965 Fe3+ + 0.21909 L-glutamine + 0.21909 L-glutamate + 0.50987 Glycine + 0.001806 glycerol teichoic acid (n=45), linked, unsubstituted + 0.001806 glycerol teichoic acid (n=45), linked, D-ala substituted + 0.001806 glycerol teichoic acid (n=45), linked, glucose substituted + 0.0030965 Reduced glutathione + 0.13541 GTP + 35.5403 H2O + 0.079264 L-histidine + 0.2418 L-isoleucine + 0.0030965 potassium + 0.37539 L-leucine + 0.28544 L-lysine + 0.1278 L-methionine + 0.0030965 magnesium + 0.0030965 Mn2+ + 0.0030965 Menaquinone 8 + 0.0030965 NAD+ + 0.0030965 NADP+ + 0.010648 phosphatidylethanolamine (dioctadecanoyl, n-C18:0) + 0.010648 Phosphatidylethanolamine (14-methyl-hexadecanoyl, anteiso-C17) + 0.010648 Phosphatidylethanolamine (15-methyl-hexadecanoyl, iso-C17) + 0.010648 Phosphatidylglycerol (dioctadecanoyl, n-C18:0) + 0.010648 Phosphatidylglycerol (14-methyl-hexadecanoyl, anteiso-C17) + 0.010648 Phosphatidylglycerol (15-methyl-hexadecanoyl, iso-C17) + 0.15452 L-phenylalanine + 0.0030965 Protoheme + 0.18435 L-proline + Protein biosynthesis + 0.0030965 Putrescine + 0.0030965 Pyridoxal 5-phosphate + 0.0030965 Ubiquinone-8 + 0.0030965 Riboflavin + RNA transcription + 0.17946 L-serine + 0.0030965 Siroheme + 0.0030965 sulfate + 0.0030965 Spermidine + 0.001885 minor teichoic acid (acetylgalactosamine glucose phosphate, n=30) + 0.0030965 5,6,7,8-Tetrahydrofolate + 0.0030965 Thiamine diphosphate + 0.21107 L-threonine + 0.047202 L-tryptophan + 0.12068 L-tyrosine + 0.025011 Undecaprenyl diphosphate + 0.090832 UTP + 0.35223 L-valine + 0.0030965 Zinc → 0.025011 Peptidoglycan polymer (n-1 subunits) + 40 ADP + 0.0030965 apoprotein + Produced biomass + 0.0030965 Cobinamide + 0.0030965 5,6-Dimethylbenzimidazole + 40 H+ + 39.9969 phosphate + 0.48458 Diphosphate  (cytoplasm)